One subsystem of AGORA2 Anaeroglobus geminatus F0357, a genome-scale metabolic model of Anaeroglobus geminatus F0357, version 2.01: 4 reactions and 4 genes.

reaction | equation | compartment | EC | gene rule | PMID
glutamate racemase | D-Glutamate <-> L-glutamate | cytosol | 5.1.1.3 | HMPREF0080_RS03025 | -
Glutamine Synthetase | ATP + L-glutamate + Ammonium -> ADP + L-glutamine + H+ + phosphate | cytosol | 6.3.1.2 | HMPREF0080_RS01710 | -
L-Glutamate:NADP+ oxidoreductase (transaminating) | 2 L-glutamate + NADP+ <-> 2-Oxoglutarate + L-glutamine + H+ + NADPH | cytosol | 1.4.1.13 | unknown gene and HMPREF0080_RS02325 | -
glutamate dehydrogenase (NADP) | L-glutamate + H2O + NADP+ <-> 2-Oxoglutarate + H+ + NADPH + Ammonium | cytosol | 1.4.1.4 | HMPREF0080_RS04270 | -

Genes: HMPREF0080_RS01710, HMPREF0080_RS04270, HMPREF0080_RS02325, HMPREF0080_RS03025

Subsystem: Glutamate metabolism